MapMan bin: Protein modification > targeting peptide maturation > plastid > plastidic signal peptidase (PLSP/TPP)
Species: Calamus simplicifolius
Database: MapMan bin assignment (PLAZA 5.0)
Identifier: 18.11.3.4
Parent bin: Protein modification > targeting peptide maturation > plastid

Genes assigned to this bin (8):
CALSI_Maker00018230, CALSI_Maker00033862, CALSI_Maker00000632, CALSI_Maker00028733, CALSI_Maker00028730, CALSI_Maker00013626, CALSI_Maker00042562, CALSI_Maker00043276
